One subsystem of 2841596.3 (emmamglass/ProbioticsAndWomensHealth), a genome-scale metabolic model of Hallella faecis: 12 reactions and 11 genes.
The model file names no subsystems; reactions are grouped by the subsystem or pathway that their identifiers have in BiGG, VMH, KEGG or MetaCyc, so a group may be only a fragment of its pathway.
The model names genes by KEGG entries, such as pdt:Prede_2306. These are probably homologs, not this organism's own genes.

reaction | equation | compartment | EC | gene rule | PMID
ATP:pantothenate 4'-phosphotransferase | Pantetheine + ATP <-> Phosphopantetheine + ADP + H+ | cytosol | 2.7.1.33, 2.7.1.34 | pdt:Prede_2306 or pit:PIN17_A1404 | -
Pantetheine-Phosphate Adenylyltransferase | ATP + Phosphopantetheine -> PPi + Dephospho-CoA | cytosol | 2.7.7.3 | pdt:Prede_1474 | -
Dephospho-Coa Kinase | ATP + Dephospho-CoA -> ADP + CoA + H+ | cytosol | 2.7.1.24 | pdt:Prede_1602 | -
ATP:pantothenate 4'-phosphotransferase | PAN + ATP <-> 4-phosphopantothenate + ADP + H+ | cytosol | 2.7.1.33 | pdt:Prede_2306 or pit:PIN17_A1404 | -
(R)-4'-Phosphopantothenate:L-Cysteine Ligase | 4-phosphopantothenate + CTP + L-Cysteine -> PPi + CMP + 2 H+ + (R)-4'-Phosphopantothenoyl-L-cysteine | cytosol | 6.3.2.5 | pmz:HMPREF0659_A5675 | -
ATP:pantothenate 4'-phosphotransferase | N-Pantothenoylcysteine + ATP <-> (R)-4'-Phosphopantothenoyl-L-cysteine + ADP + H+ | cytosol | 2.7.1.33 | pdt:Prede_2306 or pit:PIN17_A1404 | -
N-[(R)-4'-Phosphopantothenoyl]-L-cysteine carboxy-lyase | (R)-4'-Phosphopantothenoyl-L-cysteine + H+ -> CO2 + Phosphopantetheine | cytosol | 4.1.1.36 | pmz:HMPREF0659_A5675 | -
CoA:apo-[acyl-carrier-protein] pantetheinephosphotransferase | apo-ACP + CoA <-> Adenosine 3-5-bisphosphate + ACP | cytosol | 2.7.8.-, 2.7.8.7 | pdt:Prede_0424 | -
Acetolactate Synthase | 2 Pyruvate + H+ -> ALCTT + CO2 | cytosol | 2.2.1.6 | pdt:Prede_0815 or pdt:Prede_0816 | -
2,3-Dihydroxy-3-Methylbutanoate:Nadp+ Oxidoreductase (Isomerizing) | NADPH + H+ + ALCTT <-> NADP + 2,3-Dihydroxy-isovalerate | cytosol | 1.1.1.86 | pdt:Prede_0813 | -
2,3-Dihydroxy-3-methylbutanoate hydro-lyase | 2,3-Dihydroxy-isovalerate -> H2O + 3-Methyl-2-oxobutanoate | cytosol | 4.2.1.9 | pdt:Prede_0817 | -
3-CH3-2-OXOBUTANOATE-OH-CH3-XFER-RXN | 3-Methyl-2-oxobutanoate + 5-10-Methylenetetrahydrofolate + H2O <-> Tetrahydrofolate + 2-Dehydropantoate | cytosol | 2.1.2.11 | poc:NCTC13071_01118 | -

Genes: poc:NCTC13071_01118, pdt:Prede_2306, pit:PIN17_A1404, pdt:Prede_0817, pdt:Prede_1602, pdt:Prede_0424, pmz:HMPREF0659_A5675, pdt:Prede_0815, pdt:Prede_0816, pdt:Prede_1474, pdt:Prede_0813

Subsystem: Pantothenate and CoA biosynthesis